Organism: Lactobacillus amylolyticus DSM 11664. Proteins placed by automatic annotation (unreviewed entries).

Sub-pathway: carbamoyl phosphate from bicarbonate
Step 1 of 1: carbamoyl-phosphate synthase (glutamine-hydrolyzing) (EC 6.3.5.5). Genes: carA (HMPREF0493_0393, D4YSB5)
  hydrogencarbonate + L-glutamine + 2 ATP + H2O = carbamoyl phosphate + L-glutamate + 2 ADP + phosphate + 2 H(+) [RHEA:18633]
  L-glutamine + H2O = L-glutamate + NH4(+) [RHEA:15889]
Step 1 of 1: carbamoyl-phosphate synthase (glutamine-hydrolyzing) (EC 6.3.5.5); carbamoyl-phosphate synthase (ammonia) (EC 6.3.4.16). Genes: carB (HMPREF0493_0392, D4YSB4)
  hydrogencarbonate + L-glutamine + 2 ATP + H2O = carbamoyl phosphate + L-glutamate + 2 ADP + phosphate + 2 H(+) [RHEA:18633]
  hydrogencarbonate + NH4(+) + 2 ATP = carbamoyl phosphate + 2 ADP + phosphate + 2 H(+) [RHEA:18029]

Pathway: L-arginine biosynthesis (amino-acid biosynthesis) in Lactobacillus amylolyticus DSM 11664.
